Isopentenyl diphosphate biosynthesis via DXP pathway in Vibrio nereis

Class: Isoprenoid biosynthesis. Proteins placed by automatic annotation (unreviewed entries).

Sub-pathway: isopentenyl diphosphate from 1-deoxy-D-xylulose 5-phosphate
Step 1 of 6: 1-deoxy-D-xylulose-5-phosphate reductoisomerase (EC 1.1.1.267). Genes: dxr (AKJ17_15770, A0A0M0HL73)
  2-C-methyl-D-erythritol 4-phosphate + NADP(+) = 1-deoxy-D-xylulose 5-phosphate + NADPH + H(+) [RHEA:13717]
Step 2 of 6: 2-C-methyl-D-erythritol 4-phosphate cytidylyltransferase (EC 2.7.7.60). Genes: ispD (AKJ17_02510, A0A0M0HSN7)
  2-C-methyl-D-erythritol 4-phosphate + CTP + H(+) = 4-CDP-2-C-methyl-D-erythritol + diphosphate [RHEA:13429]
Step 3 of 6: 4-(cytidine 5'-diphospho)-2-C-methyl-D-erythritol kinase (EC 2.7.1.148). Genes: ispE (AKJ17_17040, A0A0M0HJ85)
  4-CDP-2-C-methyl-D-erythritol + ATP = 4-CDP-2-C-methyl-D-erythritol 2-phosphate + ADP + H(+) [RHEA:18437]
Step 4 of 6: 2-C-methyl-D-erythritol 2,4-cyclodiphosphate synthase (EC 4.6.1.12). Genes: ispF (AKJ17_02505, A0A0M0HSM5)
  4-CDP-2-C-methyl-D-erythritol 2-phosphate = 2-C-methyl-D-erythritol 2,4-cyclic diphosphate + CMP [RHEA:23864]
Step 5 of 6: (E)-4-hydroxy-3-methylbut-2-enyl-diphosphate synthase (flavodoxin) (EC 1.17.7.3). Genes: ispG (AKJ17_07970, A0A0M0HPL6)
  (2E)-4-hydroxy-3-methylbut-2-enyl diphosphate + oxidized [flavodoxin] + H2O + 2 H(+) = 2-C-methyl-D-erythritol 2,4-cyclic diphosphate + reduced [flavodoxin] [RHEA:43604]
Step 6 of 6: 4-hydroxy-3-methylbut-2-enyl diphosphate reductase (EC 1.17.7.4). Genes: ispH (AKJ17_01960, A0A0M0HSD2)
  dimethylallyl diphosphate + 2 oxidized [2Fe-2S]-[ferredoxin] + H2O = (2E)-4-hydroxy-3-methylbut-2-enyl diphosphate + 2 reduced [2Fe-2S]-[ferredoxin] + 2 H(+) [RHEA:24825]
  isopentenyl diphosphate + 2 oxidized [2Fe-2S]-[ferredoxin] + H2O = (2E)-4-hydroxy-3-methylbut-2-enyl diphosphate + 2 reduced [2Fe-2S]-[ferredoxin] + 2 H(+) [RHEA:24488]
